Organism: Limnobaculum parvum. Proteins placed by automatic annotation (unreviewed entries).

Sub-pathway: nicotinate D-ribonucleotide from nicotinate
Step 1 of 1: nicotinate phosphoribosyltransferase (EC 6.3.4.21). Genes: pncB (HYN51_00065, A0A2Y9TTT3)
  5-phospho-alpha-D-ribose 1-diphosphate + nicotinate + ATP + H2O = nicotinate beta-D-ribonucleotide + ADP + phosphate + diphosphate [RHEA:36163]

Sub-pathway: deamido-NAD(+) from nicotinate D-ribonucleotide
Step 1 of 1: nicotinate-nucleotide adenylyltransferase (EC 2.7.7.18). Genes: nadD (HYN51_03510, A0A2Y9TW25)
  nicotinate beta-D-ribonucleotide + ATP + H(+) = deamido-NAD(+) + diphosphate [RHEA:22860]

Sub-pathway: NAD(+) from deamido-NAD(+) (L-Gln route)
Step 1 of 1: NAD(+) synthase (glutamine-hydrolyzing) (EC 6.3.5.1). Genes: nadE (HYN51_13840, A0A2Y9U0K4)
  deamido-NAD(+) + L-glutamine + ATP + H2O = L-glutamate + AMP + diphosphate + NAD(+) + H(+) [RHEA:24384]

Pathway: NAD(+) biosynthesis (cofactor biosynthesis) in Limnobaculum parvum.
